Adenosylcobalamin biosynthesis in Pedobacter insulae

Class: Cofactor biosynthesis. Proteins placed by automatic annotation (unreviewed entries).

Sub-pathway: adenosylcobalamin from cob(II)yrinate a,c-diamide
Step 2 of 7: corrinoid adenosyltransferase (EC 2.5.1.17). Genes: SAMN04489864_102283 (A0A1I2UW91)
  2 cob(II)alamin + reduced [electron-transfer flavoprotein] + 2 ATP = 2 adenosylcob(III)alamin + 2 triphosphate + oxidized [electron-transfer flavoprotein] + 3 H(+) [RHEA:28671]
  2 cob(II)yrinate a,c diamide + reduced [electron-transfer flavoprotein] + 2 ATP = 2 adenosylcob(III)yrinate a,c-diamide + 2 triphosphate + oxidized [electron-transfer flavoprotein] + 3 H(+) [RHEA:11528]
